Amino acid metabolism

Organism: Nicotiana attenuata
Source: Plant Reactome R-NAT-2744343; GO: amino acid metabolic process (GO:0006520)

Inferred computationally, by protein orthology, from the curated rice pathway; names of forms and residue numbers follow that pathway's proteins.

Parent pathway: Metabolism and regulation
Contains the pathways:
- Citrulline-nitric oxide cycle
- Methionine salvage pathway
- S-adenosyl-L-methionine cycle
- S-methylmethionine cycle
- Amino acid biosynthesis
- Amino acid catabolism

Participating genes (sub-pathways included) (237): 2MBCD, A4A49_01498, A4A49_03560, A4A49_04886, A4A49_12742, A4A49_14591, A4A49_20651, A4A49_22445, A4A49_40156, A4A49_53897, A4A49_58617, AATC, ACS3_0, ACS3_1, ACS3_3, ACS7_0, ACX2, ACX4_0, ACX4_1, ADH3, ADHIII, ADT1, ADT2, AIM1_0, AIM1_1, AK2, AKH_0, AKH_1, ALD1, ALDH10A8, ALDH12A1, ALDH2B4, ALDH3F1_0, ALDH3F1_1, ALDH5F1, ALDH6B2_0, ALDH6B2_1, ALDH7B4, AMO_0, ARGAH1, ASA1, ASA2, ASB1_0, ASP1_2, ASP5, Acs1, BCAT2_0, BCAT2_1, BCAT2_2, BCAT2_3, BCAT2_4, BCAT3_3, BOI_0, BRG2_1, CARA, CBSX3_0, CIG2_2, CM2, COMT1_1, CPNIFS3, CS1_1, DAP, DAPB1, DCE, DHAD, DHAPS-1_0, DHPS1, DHQS, DHS2, DIN4, DVR_0, EPSPS-1_0, GABA-TP1, GABA-TP2, GABA-TP3, GAD1, GAD4_0, GAD4_1, GAPC, GAPC2_0, GAPC2_1, GAPC3, GAPCP2_0, GAPCP2_1, GLNA_0, GLNA_1, GLNA_2, GLO4_0, GLO4_1, GLT1, GOX_0, GOX_3, GS1-2, HGO, HIS3, HISN1B, HISN2, HISN3_0, HISN3_1, HISN7_1, HISN7_2, HISN8_0, HISN8_1, HMT-2_1, HMT1, HPA_0, HPA_1, HPPD, HSK_0, HSK_2, IDH1_1, IGPS_0, IGPS_1, IIL1_2, ILVH, IPMSA_0, IPMSA_4, IPMSB_1, IVD, LCD, LEU3, LKR/SDH, LOC109205491, LOC109205789, LOC109207571, LOC109208775, LOC109209272, LOC109209275, LOC109209591, LOC109210465, LOC109210781, LOC109210875, LOC109212745, LOC109213206, LOC109213532, LOC109215385, LOC109216117, LOC109217211, LOC109217508, LOC109217545, LOC109217844, LOC109218338, LOC109218488, LOC109218873, LOC109218926, LOC109219398, LOC109220398, LOC109220483, LOC109220679, LOC109220829, LOC109221504, LOC109221888, LOC109223109, LOC109223541, LOC109223546, LOC109223770, LOC109225449, LOC109226219, LOC109226235, LOC109226540, LOC109226895, LOC109229013, LOC109229522, LOC109229531, LOC109230869, LOC109231008, LOC109232305, LOC109233001, LOC109233332, LOC109233439, LOC109234207, LOC109234219, LOC109234538, LOC109235709, LOC109236512, LOC109236765, LOC109237185, LOC109237737, LOC109238012, LOC109238602, LOC109238819, LOC109239251, LOC109240631, LOC109241824, LOC109243293, LOC109244390, LOC109244706, LYSA1_0, LYSA1_1, MMT1, MS1_1, NAGK, NAGS1_0, NAGS1_1, NIFS1, OMR1_3, P5CR, PAI1_0, PAI1_1, PAO1, PAO5_0, PAO5_1, PAO5_2, PAT1_2, PAT1_4, PAT_1, POX1_2, POX2, PYD1, PYD2_1, PYD3, PYRB1, SAT1, SAT2, SAT3, SAT5, SHKB, SHM7_0, SHM7_1, SK, SKL1, SKL2, SOX, STR1_0, STR1_1, TAT_0, TAT_1, TAT_3, TD, THA1_0, THRC_0, THRC_1, THRC_2, TSA1, TSB2_0, VAT1, WIN1_2